Axon guidance - Trichechus manatus latirostris (Florida manatee)
KEGG pathway tmu04360
Organism: Trichechus manatus latirostris (Florida manatee) (Eukaryotes > Animals > Mammals > other Eutheria)
The steps and any description are KEGG's general ones. This genome's genes are matched to them by orthology.
Class: Organismal Systems > Development and regeneration

Interactions and regulation (reference wiring, genes placed by orthology)
- Key: -> activation, -| inhibition, => induced expression, =| repressed expression, --- binding, -+- dissociation, ..> indirect effect, -/- lost interaction, ... state change.
- NTNG1 --- LRRC4C
- NTN1 -> DCC
- DCC -> PLCG1/PLCG2
- DCC -> PTK2 (phosphorylation)
- DCC --- NCK1
- NCK1 --- PAK1 group (PAK1, PAK2, PAK3, PAK4, PAK5, PAK6)
- PTK2 -> FYN; SRC
- SRC -> RAC1/RAC2/RAC3; CDC42
- CDC42 -> PAK1 group
- RAC1/RAC2/RAC3 -> PAK1 group
- FYN -> RAC1/RAC2/RAC3; CDC42
- FYN -| RHOA
- RHOA -> ROCK2
- PLCG1/PLCG2 -> Calcium cation (indirect effect)
- Calcium cation -> PPP3CC group (PPP3CC, PPP3CB, PPP3CA, PPP3R1, PPP3R2)
- PPP3CC group -> NFATC2/NFATC3/NFATC4 (dephosphorylation)
- NTNG2 --- LRRC4
- RGMA -> NEO1
- NEO1 -> PTK2
- NEO1 --- ARHGEF12
- PTK2 -> RHOA (indirect effect)
- ROCK2 -> MYL5/MYL9/101349753 [MYL12] (phosphorylation)
- PTK2 -> DCC (phosphorylation)
- SRC -> DCC (phosphorylation)
- NCK2 -> PTK2
- RGS3 -| GNAI2/GNAI1/GNAI3
- EFNA5 group (EFNA5, EFNA2, EFNA4, EFNA1, EFNA3) -> RASA1; FYN; EPHA1 group (EPHA1, EPHA2, EPHA3, EPHA4, EPHA5, EPHA6, EPHA7, EPHA8)
- EPHA1 group -> ABL1; RASA1; NGEF
- NGEF -> RHOA
- NGEF -| RAC1/RAC2/RAC3; CDC42
- RASA1 -| HRAS/KRAS/NRAS
- HRAS/KRAS/NRAS -> MAPK3/MAPK1 (indirect effect)
- ABL1 -> ENAH
- EPHB1 group (EPHB1, EPHB2, EPHB3, EPHB4, EPHB6) -> ABL1; RASA1; NGEF
- CXCL12 -> CXCR4
- CXCR4 -> GNAI2/GNAI1/GNAI3
- SLIT1 -> ROBO2; ROBO1
- ROBO1 -> SRGAP2/SRGAP3/SRGAP1; the complex of NCK2 + PAK1 group
- the complex of NCK2 + PAK1 group -> RAC1/RAC2/RAC3
- SRGAP2/SRGAP3/SRGAP1 -| CDC42
- ROBO2 -> SRGAP2/SRGAP3/SRGAP1; the complex of NCK2 + PAK1 group
- SLIT2 -> ROBO2; ROBO1
- ROBO3 -| ROBO1
- ABL1 -> ENAH; ROBO2; ROBO1 (phosphorylation)
- PAK1 group --- NCK2
- SEMA3F/SEMA3B -> NRP1
- L1CAM -> NRP1
- PAK1 group -> LIMK1/LIMK2 (phosphorylation)
- LIMK1/LIMK2 -| CFL2/CFL1 (phosphorylation)
- RRAS -> RHOA
- RHOA -> RAF1 (indirect effect)
- FYN -> CDK5 (phosphorylation)
- CDK5 -> DPYSL2 (phosphorylation)
- FES -> DPYSL2 (phosphorylation)
- RHOD -| RND1
- RND1 -| RHOA
- GSK3B -> DPYSL2 (phosphorylation)
- SEMA7A -> PLXNC1; ITGB1
- ITGB1 -> PTK2 (indirect effect)
- PTK2 -> MAPK3/MAPK1 (indirect effect)
- RND1 -> RHOA
- ARHGEF12 -> RHOA
- SHH -> PTCH1; BOC
- PTCH1 -> SMO
- SMO -> PRKCA
- SMO -> Calcium cation (indirect effect)
- Calcium cation -> PRKCA
- PRKCA -> ILK (phosphorylation)
- BOC -> SMO
- SMO -> FYN/SRC (phosphorylation, indirect effect)
- WNT5A/WNT5B -> FZD3; RYK
- RYK -> Calcium cation (indirect effect)
- Calcium cation -> CAMK2B group (CAMK2B, CAMK2D, CAMK2A, CAMK2G)
- FZD3 -> Calcium cation (indirect effect)
- WNT4 -> FZD3
- FZD3 -> PIK3CA group (PIK3CA, PIK3CB, PIK3CD, PIK3R2, PIK3R1, PIK3R3) (indirect effect)
- PIK3CA group -> PDPK1 (indirect effect)
- PDPK1 -> the complex of PRKCZ + PARD6G/PARD6A/PARD6B + PARD3 (indirect effect)
- the complex of PRKCZ + PARD6G/PARD6A/PARD6B + PARD3 -| GSK3B (phosphorylation)
- BMP7 -> the complex of BMPR1B + BMPR2
- the complex of BMPR1B + BMPR2 -> LIMK1
- LIMK1 -| CFL2/CFL1 (phosphorylation)
- TRPC1 group (TRPC1, TRPC3, TRPC4, TRPC5, TRPC6) -> BMPR2
- PPP3CC group -> SSH3
- SSH3 -> CFL2/CFL1 (dephosphorylation)
- PARD3 --- the complex of PRKCZ + PARD6G/PARD6A/PARD6B

Genes
- WNT4 (101361433): LOW QUALITY PROTEIN: protein Wnt-4 [K00408]
- WNT5A (101358885): protein Wnt-5a isoform X2 [K00444]
- WNT5B (101359902): protein Wnt-5b [K00444]
- PIK3CA (101346849): phosphatidylinositol 4,5-bisphosphate 3-kinase catalytic subunit alpha isoform isoform X1 [K00922; EC 2.7.1.153]
- PIK3CB (101358678): phosphatidylinositol 4,5-bisphosphate 3-kinase catalytic subunit beta isoform isoform X1 [K00922; EC 2.7.1.153]
- PIK3CD (101359658): phosphatidylinositol 4,5-bisphosphate 3-kinase catalytic subunit delta isoform isoform X2 [K00922; EC 2.7.1.153]
- PLCG1 (101359597): 1-phosphatidylinositol 4,5-bisphosphate phosphodiesterase gamma-1 isoform X2 [K01116; EC 3.1.4.11]
- CDK5 (101357699): cyclin-dependent-like kinase 5 isoform X1 [K02090; EC 2.7.11.22]
- FZD3 (101357820): frizzled-3 [K02329]
- PIK3R2 (101343804): phosphatidylinositol 3-kinase regulatory subunit beta [K02649]
- PIK3R1 (101347746): phosphatidylinositol 3-kinase regulatory subunit alpha isoform X1 [K02649]
- PIK3R3 (101351035): phosphatidylinositol 3-kinase regulatory subunit gamma [K02649]
- PRKCA (101348250): protein kinase C alpha type isoform X2 [K02677; EC 2.7.11.13]
- HRAS (101342804): GTPase HRas isoform X2 [K02833]
- GSK3B (101349186): glycogen synthase kinase 3 beta [K03083; EC 2.7.11.26]
- CXCR4 (101349103): C-X-C chemokine receptor type 4 isoform X1 [K04189]
- PARD3 (101355481): partitioning defective protein 3 [K04237]
- PPP3CC (101347440): serine/threonine-protein phosphatase 2B catalytic subunit gamma isoform [K04348; EC 3.1.3.16]
- PPP3CB (101353424): serine/threonine-protein phosphatase 2B catalytic subunit beta isoform isoform X2 [K04348; EC 3.1.3.16]
- PPP3CA (101357894): serine/threonine-protein phosphatase 2B catalytic subunit alpha isoform isoform X1 [K04348; EC 3.1.3.16]
- RASA1 (101359278): ras GTPase-activating protein 1 [K04352]
- RAF1 (101357840): RAF proto-oncogene serine/threonine-protein kinase [K04366; EC 2.7.11.1]
- MAPK3 (101340589): mitogen-activated protein kinase 1/3 [K04371; EC 2.7.11.24]
- MAPK1 (101358526): mitogen-activated protein kinase 1/3 [K04371; EC 2.7.11.24]
- RAC1 (101356054): ras-related C3 botulinum toxin substrate 1 [K04392]
- CDC42 (101361943): cell division control protein 42 homolog isoform X1 [K04393]
- PAK1 (101343358): serine/threonine-protein kinase PAK 1 isoform X1 [K04409; EC 2.7.11.1]
- PAK2 (101355178): p21-activated kinase 2 [K04410; EC 2.7.11.1]
- RHOA (101356840): transforming protein RhoA [K04513]
- CAMK2B (101353082): calcium/calmodulin-dependent protein kinase (CaM kinase) II [K04515; EC 2.7.11.17]
- CAMK2D (101353435): calcium/calmodulin-dependent protein kinase (CaM kinase) II [K04515; EC 2.7.11.17]
- CAMK2A (101359224): calcium/calmodulin-dependent protein kinase (CaM kinase) II [K04515; EC 2.7.11.17]
- CAMK2G (101361961): calcium/calmodulin-dependent protein kinase (CaM kinase) II [K04515; EC 2.7.11.17]
- GNAI2 (101341952): guanine nucleotide-binding protein G(i) subunit alpha-2 isoform X1 [K04630]
- GNAI1 (101343271): guanine nucleotide-binding protein G(i) subunit alpha-1 [K04630]
- GNAI3 (101346092): guanine nucleotide-binding protein G(k) subunit alpha [K04630]
- BMPR2 (101348356): bone morphogenetic protein receptor type-2 [K04671; EC 2.7.11.30]
- TRPC1 (101341013): short transient receptor potential channel 1 isoform X2 [K04964]
- TRPC3 (101359495): short transient receptor potential channel 3 isoform X1 [K04966]
- TRPC4 (101342560): short transient receptor potential channel 4 isoform X2 [K04967]
- TRPC5 (101355447): short transient receptor potential channel 5 [K04968]
- TRPC6 (101344157): short transient receptor potential channel 6 isoform X2 [K04969]
- MET (101345595): proto-oncogene tyrosine-protein kinase Met [K05099; EC 2.7.10.1]
- EPHA1 (101357313): Eph receptor A1 [K05102; EC 2.7.10.1]
- EPHA2 (101355264): ephrin type-A receptor 2 [K05103; EC 2.7.10.1]
- EPHA3 (101341136): Eph receptor A3 [K05104; EC 2.7.10.1]
- EPHA4 (101354925): Eph receptor A4 [K05105; EC 2.7.10.1]
- EPHA5 (101345565): Eph receptor A5 [K05106; EC 2.7.10.1]
- EPHA6 (101358278): Eph receptor A6 [K05107; EC 2.7.10.1]
- EPHA7 (101342574): EphA7 [K05108; EC 2.7.10.1]
- EPHA8 (101349450): Eph receptor A8 [K05109; EC 2.7.10.1]
- EPHB1 (101353413): Eph receptor B1 [K05110; EC 2.7.10.1]
- EPHB2 (101360928): Eph receptor B2 [K05111; EC 2.7.10.1]
- EPHB3 (101356324): Eph receptor B3 [K05112; EC 2.7.10.1]
- EPHB4 (101346339): Eph receptor B4 [K05113; EC 2.7.10.1]
- EPHB6 (101341761): Eph receptor B6 [K05114; EC 2.7.10.1]
- RYK (101351429): tyrosine-protein kinase RYK [K05128; EC 2.7.10.1]
- EFNA5 (101345541): ephrin-A5 [K05462]
- EFNA2 (101347678): ephrin-A2 [K05462]
- EFNA4 (101354975): ephrin-A4 [K05462]
- EFNA1 (101355486): ephrin-A1 isoform X1 [K05462]
- EFNA3 (101355917): ephrin-A3 isoform X1 [K05462]
- FYN (101340362): tyrosine-protein kinase Fyn isoform X2 [K05703; EC 2.7.10.2]
- SRC (101342555): proto-oncogene tyrosine-protein kinase Src [K05704; EC 2.7.10.2]
- ITGB1 (101360881): integrin beta-1 [K05719]
- PTK2 (101351714): focal adhesion kinase 1 [K05725; EC 2.7.10.2]
- PAK3 (101352984): p21-activated kinase 3 [K05733; EC 2.7.11.1]
- PAK4 (101358969): p21-activated kinase 4 [K05734; EC 2.7.11.1]
- PAK6 (101346499): p21-activated kinase 6 [K05735; EC 2.7.11.1]
- PAK5 (101361889): p21-activated kinase 5 [K05736; EC 2.7.11.1]
- LIMK1 (101340836): LIM domain kinase 1 isoform X1 [K05743; EC 2.7.11.1]
- LIMK2 (101345292): LIM domain kinase 2 [K05744; EC 2.7.11.1]
- ENAH (101353308): enabled [K05746]
- CFL2 (101358143): cofilin-2 [K05765]
- CFL1 (101359130): cofilin-1 [K05765]
- SSH3 (101345819): protein phosphatase Slingshot homolog 3 isoform X1 [K05766; EC 3.1.3.16, 3.1.3.48]
- PLCG2 (101346393): 1-phosphatidylinositol 4,5-bisphosphate phosphodiesterase gamma-2 isoform X1 [K05859; EC 3.1.4.11]
- PARD6G (101354617): partitioning defective 6 homolog gamma [K06093]
- PARD6A (101357690): partitioning defective 6 homolog alpha isoform X2 [K06093]
- PARD6B (101357856): partitioning defective 6 homolog beta isoform X1 [K06093]
- PTCH1 (101346502): patched 1 [K06225]
- SMO (101358165): smoothened homolog [K06226]
- PPP3R1 (101343394): calcineurin subunit B type 1 isoform X2 [K06268]
- PPP3R2 (101355330): calcineurin subunit B type 2 [K06268]
- ILK (101346618): integrin-linked kinase [K06272; EC 2.7.11.1]
- PDPK1 (101353040): 3-phosphoinositide-dependent protein kinase 1 [K06276; EC 2.7.11.1]
- SEMA7A (101357459): semaphorin 7 [K06529]
- L1CAM (101342056): neural cell adhesion molecule L1 isoform X1 [K06550]
- PLXNC1 (101349980): plexin C [K06572]
- ABL1 (101341732): abelson tyrosine-protein kinase 1 [K06619; EC 2.7.10.2]
- NRP1 (101361134): neuropilin-1 [K06724]
- ROBO1 (101353981): roundabout, axon guidance receptor 1 [K06753]
- ROBO2 (101343674): roundabout, axon guidance receptor 2 [K06754]
- ROBO3 (101348183): roundabout, axon guidance receptor 3 [K06755]
- DCC (101359817): deleted in colorectal carcinoma [K06765]
- NEO1 (101354250): neogenin [K06766]
- SLIT1 (101351649): slit 1 [K06838]
- SLIT2 (101343863): slit 2 [K06839]
- SEMA3F (101341028): semaphorin-3F isoform X1 [K06840]
- SEMA3B (101342202): semaphorin-3B isoform X2 [K06840]
- SEMA6A (101357043): semaphorin-6A isoform X1 [K06842]
- SEMA6B (101359466): semaphorin-6B [K06842]
- NTN1 (101352529): netrin 1 [K06843]
- NTN3 (101352256): netrin 3 [K06844]
- NTN4 (101345129): netrin 4 [K06845]
- SLIT3 (101358906): LOW QUALITY PROTEIN: slit homolog 3 protein [K06850]
- PTPN11 (101348102): tyrosine-protein phosphatase non-receptor type 11 isoform X2 [K07293; EC 3.1.3.48]
- NCK1 (101355115): NCK adaptor protein 1 [K07365]
- NTNG1 (101353699): netrin-G1 isoform X5 [K07522]
- LRRC4C (101346872): leucine-rich repeat-containing protein 4C [K07523]
- RGS3 (101357948): regulator of G-protein signalling 3 [K07524]
- NGEF (101351026): ephexin-1 isoform X1 [K07525]
- SRGAP2 (101345027): SLIT-ROBO Rho GTPase-activating protein 2 isoform X4 [K07526]
- SRGAP3 (101345752): SLIT-ROBO Rho GTPase-activating protein 3 isoform X1 [K07526]
- SRGAP1 (101346842): SLIT-ROBO Rho GTPase-activating protein 1 isoform X1 [K07526]
- FES (101355059): tyrosine-protein kinase Fes/Fps isoform X4 [K07527; EC 2.7.10.2]
- DPYSL2 (101353418): dihydropyrimidinase-related protein 2 [K07528]
- RHOD (101347024): Ras homolog gene family, member D [K07530]
- RND1 (101350674): Rho family GTPase 1 [K07531]
- ARHGEF12 (101358090): rho guanine nucleotide exchange factor 12 isoform X1 [K07532]
- KRAS (101347525): GTPase KRas isoform X3 [K07827]
- NRAS (101344230): GTPase NRas isoform X1 [K07828]
- RRAS (101349553): ras-related protein R-Ras [K07829]
- RAC2 (101355428): Ras-related C3 botulinum toxin substrate 2 [K07860]
- RAC3 (101360313): Ras-related C3 botulinum toxin substrate 3 [K07861]
- CXCL12 (101347066): stromal cell-derived factor 1 [K10031]
- SHH (101351744): sonic hedgehog [K11988]
- MYL5 (101343534): myosin regulatory light chain 5 [K12753]
- MYL9 (101346277): myosin regulatory light chain 9 [K12755]
- 101349753: myosin regulatory light chain 12 [K12757]
- BMPR1B (101344166): bone morphogenetic protein receptor type-1B [K13578; EC 2.7.11.30]
- LRRC4 (101341094): leucine-rich repeat-containing protein 4 [K16351]
- NTNG2 (101345448): netrin-G2 [K16359]
- BMP7 (101351391): bone morphogenetic protein 7 [K16621]
- NFATC2 (101355751): nuclear factor of activated T-cells, cytoplasmic 2 isoform X2 [K17332]
- NFATC3 (101352434): nuclear factor of activated T-cells, cytoplasmic 3 isoform X1 [K17333]
- NFATC4 (101350695): nuclear factor of activated T-cells, cytoplasmic 4 isoform X1 [K17334]
- ROCK2 (101345959): Rho-associated protein kinase 2 [K17388; EC 2.7.11.39]
- PRKCZ (101350086): protein kinase C zeta type isoform X1 [K18952; EC 2.7.11.13]
- NCK2 (101356005): NCK adaptor protein 2 [K19862]
- BOC (101350880): brother of CDO [K20020]
- RGMA (101357698): repulsive guidance molecule A [K23096]
